A KEGG organism pathway
Organism: Saccharibacillus brassicae (Prokaryotes > Bacteria > Bacilli > Saccharibacillus)
The steps and any description are KEGG's general ones. This genome's genes are matched to them by orthology.

[Reaction sequence 1 (genes listed for only part of it)]
(1) D-Fructose 6-phosphate <=> D-Mannose 6-phosphate. D-Mannose 6-phosphate <=> D-Fructose 6-phosphate (R00772, EC 5.3.1.8). Catalysed by mannose-6-phosphate isomerase: manA (FFV09_06120).
(2) D-Mannose 6-phosphate <=> D-Mannose 1-phosphate. Reaction R01818. No gene is listed for this step.
(3) D-Mannose 1-phosphate => GDP-mannose. GTP + D-Mannose 1-phosphate <=> Diphosphate + GDP-mannose (R00885, EC 2.7.7.13). Catalysed by mannose-1-phosphate guanylyltransferase: FFV09_20145.

[Further reactions]
  D-Fructose => D-Fructose 6-phosphate. ATP + D-Fructose <=> ADP + D-Fructose 6-phosphate (R00760, EC 2.7.1.4). Catalysed by fructokinase: FFV09_15480, FFV09_16165, FFV09_17540.
  D-Fructose 6-phosphate => D-Fructose 1,6-bisphosphate. ATP + D-Fructose 6-phosphate <=> ADP + D-Fructose 1,6-bisphosphate (R00756, EC 2.7.1.11). Catalysed by 6-phosphofructokinase 1: pfkA (FFV09_18575).
  D-Fructose 1,6-bisphosphate => D-Fructose 6-phosphate. D-Fructose 1,6-bisphosphate + H2O <=> D-Fructose 6-phosphate + Orthophosphate (R00762, EC 3.1.3.11). Catalysed by fructose-1,6-bisphosphatase II: glpX (FFV09_14555).
  D-Fructose 1,6-bisphosphate <=> D-Glyceraldehyde 3-phosphate. D-Fructose 1,6-bisphosphate <=> Glycerone phosphate + D-Glyceraldehyde 3-phosphate (R01068, EC 4.1.2.13). Catalysed by fructose-bisphosphate aldolase, class I: FFV09_14745; fructose-bisphosphate aldolase, class II: fba (FFV09_11125).
  D-Glyceraldehyde 3-phosphate <=> Glycerone phosphate (R01015, EC 5.3.1.1). Catalysed by triosephosphate isomerase (TIM): FFV09_11420.
  D-Fructose 1-phosphate <=> Glycerone phosphate + D-Glyceraldehyde (R02568, EC 4.1.2.13). Catalysed by fructose-bisphosphate aldolase, class I: FFV09_14745; fructose-bisphosphate aldolase, class II: fba.
  D-Fructose 1-phosphate => D-Fructose 1,6-bisphosphate. ATP + D-Fructose 1-phosphate <=> ADP + D-Fructose 1,6-bisphosphate (R13203, EC 2.7.1.56). Catalysed by 1-phosphofructokinase: pfkB (FFV09_01800).
  D-Fructose => D-Fructose 1-phosphate. Protein N(pi)-phospho-L-histidine + D-Fructose <=> Protein histidine + D-Fructose 1-phosphate (R03232, EC 2.7.1.202). Catalysed by fructose PTS system EIIBC or EIIC component: FFV09_01795.
  1,4-beta-D-Mannan => D-Mannose. 1,4-beta-D-Mannan + (n-1) H2O <=> n D-Mannose (R01332, EC 3.2.1.78). Catalysed by mannan endo-1,4-beta-mannosidase: FFV09_07350.
  Fructan => D-Fructose. Fructan(n+1) + H2O <=> D-Fructose + Fructan(n) (R00879, EC 3.2.1.80). Catalysed by fructan beta-fructosidase: FFV09_05220, FFV09_05235, FFV09_15475.
  L-Rhamnose <=> L-Rhamnulose (R02437, EC 5.3.1.14). Catalysed by L-rhamnose isomerase: rhaA (FFV09_21365).
  L-Rhamnulose => L-Rhamnulose 1-phosphate. ATP + L-Rhamnulose <=> ADP + L-Rhamnulose 1-phosphate (R03014, EC 2.7.1.5). Catalysed by rhamnulokinase: FFV09_14375, rhaB (FFV09_21360).
  L-Rhamnulose 1-phosphate => (S)-Lactaldehyde + Glycerone phosphate. L-Rhamnulose 1-phosphate <=> Glycerone phosphate + (S)-Lactaldehyde (R02263, EC 4.1.2.19). Catalysed by rhamnulose-1-phosphate aldolase: rhaD (FFV09_21370).
  D-Sorbitol <=> D-Fructose. D-Sorbitol + NAD+ <=> D-Fructose + NADH + H+ (R00875, EC 1.1.1.14). Catalysed by L-iditol 2-dehydrogenase: FFV09_05335.
  alpha-D-Glucose <=> D-Fructose (R00878, EC 5.3.1.5). Catalysed by xylose isomerase: xylA (FFV09_07120), FFV09_10235.
  L-Fucose <=> L-Fuculose (R03163, EC 5.3.1.25, 5.3.1.3). Catalysed by L-fucose/D-arabinose isomerase: FFV09_14380.
  L-Fuculose 1-phosphate => (S)-Lactaldehyde + Glycerone phosphate. L-Fuculose 1-phosphate <=> Glycerone phosphate + (S)-Lactaldehyde (R02262, EC 4.1.2.17). Catalysed by L-fuculose-phosphate aldolase: FFV09_14370.
  L-Fucono-1,5-lactone => L-Fuconate. L-Fucono-1,5-lactone + H2O <=> L-Fuconate (R10689, EC 3.1.1.120). Catalysed by L-fucono-1,5-lactonase: FFV09_21840.
  D-Mannitol 1-phosphate <=> D-Fructose 6-phosphate. D-Mannitol 1-phosphate + NAD+ <=> D-Fructose 6-phosphate + NADH + H+ (R00758, EC 1.1.1.17). Catalysed by mannitol-1-phosphate 5-dehydrogenase: FFV09_13125.
  Mannitol => D-Mannitol 1-phosphate. Protein N(pi)-phospho-L-histidine + Mannitol <=> Protein histidine + D-Mannitol 1-phosphate (R02704, EC 2.7.1.197). Catalysed by mannitol PTS system EIICBA or EIICB component: FFV09_13130.

The pathway described above: Fructose and mannose metabolism - Saccharibacillus brassicae
KEGG pathway saca00051
Class: Metabolism > Carbohydrate metabolism
